# Biosynthesis of enediyne antibiotics - Kribbella flavida
KEGG pathway kfl01059
Organism: Kribbella flavida (Prokaryotes > Bacteria > Actinomycetota > Kribbella)
Genes are placed on KEGG's reference pathway by orthology. The organism may not use every step.
Class: Metabolism > Metabolism of terpenoids and polyketides

Reactions
2,7-Dihydroxy-5-methyl-1-naphthoate => 2-Hydroxy-7-methoxy-5-methyl-1-naphthoate. S-Adenosyl-L-methionine + 2,7-Dihydroxy-5-methyl-1-naphthoate <=> S-Adenosyl-L-homocysteine + 2-Hydroxy-7-methoxy-5-methyl-1-naphthoate (R10963, EC 2.1.1.303). Catalysed by 2,7-dihydroxy-5-methyl-1-naphthoate 7-O-methyltransferase: Kfla_6058.
(S)-beta-Tyrosyl-[pcp] => (S)-3-Chloro-beta-tyrosyl-[pcp]. (S)-beta-Tyrosyl-[pcp] + FADH2 + Cl- + Oxygen + H+ <=> (S)-3-Chloro-beta-tyrosyl-[pcp] + FAD + 2 H2O (R11368, EC 1.14.19.-). Catalysed by flavin reductase: Kfla_5529.
(R)-2-Aza-beta-tyrosyl-[pcp] => (R)-2-Aza-3-chloro-beta-tyrosyl-[pcp]. (R)-2-Aza-beta-tyrosyl-[pcp] + FADH2 + Cl- + Oxygen + H+ <=> (R)-2-Aza-3-chloro-beta-tyrosyl-[pcp] + FAD + 2 H2O (R11393, EC 1.14.19.-). Catalysed by flavin reductase: Kfla_5529.
NDP-2-amino-4-oxo-2,6-dideoxy-D-galactose <=> NDP-2-amino-2,6-dideoxy-D-galactose (R11433). Catalysed by NDP-hexose 4-ketoreductase: Kfla_0021.

Other genes on the map
Kfla_0867: Epoxide hydrolase domain protein [K21159]
Kfla_1083: putative hydrolase [K21159]
Kfla_4054: Epoxide hydrolase domain protein [K21159]
Kfla_4637: Epoxide hydrolase domain protein [K21159]
Kfla_5266: Epoxide hydrolase domain protein [K21159]
Kfla_5819: Epoxide hydrolase domain protein [K21159]
Kfla_5980: Microsomal epoxide hydrolase [K21159]
Kfla_6939: Epoxide hydrolase domain protein [K21159]
